Glutamate metabolism in Streptomyces griseoaurantiacus M045
Subsystem of EMBL GEMs Streptomyces griseoaurantiacus M045, a genome-scale metabolic model of Streptomyces griseoaurantiacus M045. It holds 6 reactions and 7 genes.
The model file names no subsystems; reactions are grouped by the subsystem or pathway that their identifiers have in BiGG, VMH, KEGG or MetaCyc, so a group may be only a fragment of its pathway.

1. Glutamine synthetase, EC 6.3.1.2
   ATP + L-Glutamate + Ammonium => ADP + L-Glutamine + H+ + Phosphate  (cytosol)
   Genes: WP_006137875.1

2. Glutaminase, EC 6.3.5.5
   L-Glutamine + H2O => L-Glutamate + Ammonium  (cytosol)
   Genes: WP_006141650.1

3. Glutamate Decarboxylase, EC 4.1.1.15
   L-Glutamate + H+ => 4-Aminobutanoate + CO2  (cytosol)
   Genes: WP_006139980.1

4. Glutamate dehydrogenase  NAD, EC 1.4.1.4
   L-Glutamate + H2O + NAD+ => 2-Oxoglutarate + H+ + NADH + Ammonium  (cytosol)
   Genes: OHB09_RS12515 [WP_006138860_1]

5. Glutamate dehydrogenase (NADP), EC 1.4.1.4
   L-Glutamate + H2O + NADP+ <=> 2-Oxoglutarate + H+ + NADPH + Ammonium  (cytosol)
   Genes: WP_006140916.1

6. Glutamate synthase (NADPH), EC 1.4.1.13
   2-Oxoglutarate + L-Glutamine + H+ + NADPH => 2 L-Glutamate + NADP+  (cytosol)
   Genes: OHB09_RS07970 [WP_006143516_1] and WP_006143517.1